One subsystem of Gut microbiome atlas model msp_0743, a genome-scale metabolic model of unclassified Bacteroidales (metagenomic species pangenome msp_0743): 11 reactions.
The model file names no subsystems; reactions are grouped by the subsystem or pathway that their identifiers have in BiGG, VMH, KEGG or MetaCyc, so a group may be only a fragment of its pathway.

1. L-Tyrosine:2-oxoglutarate aminotransferase, EC 2.6.1.1, 2.6.1.1, 2.6.1.9, 2.6.1.5, 2.6.1.57, 2.6.1.9
   2-Oxoglutarate + L-Tyrosine ⇌ L-Glutamate + p-hydroxyphenylpyruvate  (cytosol)

2. rxn03391, EC 2.1.1.-
   S-Adenosyl-L-methionine + 2-Hexaprenyl-6-methoxy-1,4-benzoquinone → S-Adenosyl-homocysteine + H+ + 2-Hexaprenyl-3-methyl-6-methoxy-1,4-benzoquinone  (cytosol)

3. Octaprenyl-hydroxybenzoate decarboxylase, EC 4.1.1.-
   H+ + 3-Octaprenyl-4-hydroxybenzoate → CO2 + 2-Octaprenylphenol  (cytosol)

4. rxn03397, EC 2.1.1.-
   S-Adenosyl-L-methionine + 2-Octaprenyl-6-methoxy-1,4-benzoquinone → S-Adenosyl-homocysteine + H+ + 2-Octaprenyl-3-methyl-6-methoxy-1,4-benzoquinone  (cytosol)

5. rxn04673, EC 2.5.1.-
   1-4-Dihydroxy-2-naphthoate + Phytyl diphosphate → CO2 + PPi + H+ + Demethylphylloquinone  (cytosol)

6. rxn04674, EC 2.1.1.-
   S-Adenosyl-L-methionine + Demethylphylloquinone → S-Adenosyl-homocysteine + H+ + Vitamin K1  (cytosol)

7. s-adenosylmethione:2-demethylmenaquinol methyltransferase, EC 2.1.1.-
   S-Adenosyl-L-methionine + H+ + 2dmmq7 → S-Adenosyl-homocysteine + mql7  (cytosol)

8. rxn11642, EC 4.1.1.-
   CO2 + 2-Polyprenylphenol ⇌ H+ + 4-Hydroxy-3-polyprenylbenzoate  (cytosol)

9. 2-succinyl-5-enolpyruvyl-6-hydroxy-3-cyclohexene-1-carboxylate, EC 2.2.1.9
   2-Oxoglutarate + H+ + Isochorismate → CO2 + 2-Succinyl-5-enolpyruvyl-6-hydroxy-3-cyclohexene-1-carboxylate  (cytosol)

10. 2-succinyl-6-hydroxy-2,4-cyclohexadiene-1-carboxylate synthase, EC 4.2.99.20
   2-Succinyl-5-enolpyruvyl-6-hydroxy-3-cyclohexene-1-carboxylate → Pyruvate + SHCHC  (cytosol)

11. futalosine ribohydrolase, EC 3.2.2.26
   H2O + Futalosine ⇌ HYXN + Dehypoxanthine futalosine  (cytosol)

Subsystem: Ubiquinone and other terpenoid-quinone biosynthesis